Organism: Brevibacillus nitrificans. Proteins placed by automatic annotation (unreviewed entries).

Sub-pathway: (S)-dihydroorotate from bicarbonate
Step 1 of 3: carbamoyl-phosphate synthase (glutamine-hydrolyzing) (EC 6.3.5.5); glutaminase (EC 3.5.1.2). Genes: carA (EDM59_01135, A0A3M8DRJ8), carA (EDM59_00065, A0A3M8DRN2)
  hydrogencarbonate + L-glutamine + 2 ATP + H2O = carbamoyl phosphate + L-glutamate + 2 ADP + phosphate + 2 H(+) [RHEA:18633]
  L-glutamine + H2O = L-glutamate + NH4(+) [RHEA:15889]
Step 1 of 3: carbamoyl-phosphate synthase (glutamine-hydrolyzing) (EC 6.3.5.5); carbamoyl-phosphate synthase (ammonia) (EC 6.3.4.16). Genes: carB (EDM59_01130, A0A3M8DPL6), carB (EDM59_00060, A0A3M8DV05)
  hydrogencarbonate + L-glutamine + 2 ATP + H2O = carbamoyl phosphate + L-glutamate + 2 ADP + phosphate + 2 H(+) [RHEA:18633]
  hydrogencarbonate + NH4(+) + 2 ATP = carbamoyl phosphate + 2 ADP + phosphate + 2 H(+) [RHEA:18029]
Step 2 of 3: aspartate carbamoyltransferase (EC 2.1.3.2). Genes: pyrB (EDM59_00075, A0A3M8DRP1)
  carbamoyl phosphate + L-aspartate = N-carbamoyl-L-aspartate + phosphate + H(+) [RHEA:20013]
Step 3 of 3: dihydroorotase (EC 3.5.2.3). Genes: pyrC (EDM59_00070, A0A3M8DTI8)
  (S)-dihydroorotate + H2O = N-carbamoyl-L-aspartate + H(+) [RHEA:24296]

Sub-pathway: orotate from (S)-dihydroorotate (NAD(+) route)
Step 1 of 1: dihydroorotate dehydrogenase (NAD(+)) (EC 1.3.1.14); dihydroorotate oxidase (fumarate) (EC 1.3.98.1). Genes: pyrD (EDM59_00025, A0A3M8DRN3)
  (S)-dihydroorotate + NAD(+) = orotate + NADH + H(+) [RHEA:13513]
  (S)-dihydroorotate + fumarate = orotate + succinate [RHEA:30059]
  (S)-dihydroorotate + A = orotate + AH2 [RHEA:18073]

Sub-pathway: orotate from (S)-dihydroorotate (quinone route)
Step 1 of 1: dihydroorotate dehydrogenase (quinone) (EC 1.3.5.2); dihydroorotate dehydrogenase (NAD(+)) (EC 1.3.1.14). Genes: pyrD (EDM59_11140, A0A3M8DFA9)
  (S)-dihydroorotate + a quinone = orotate + a quinol [RHEA:30187]
  (S)-dihydroorotate + NAD(+) = orotate + NADH + H(+) [RHEA:13513]

Sub-pathway: UMP from orotate
Step 1 of 2: orotate phosphoribosyltransferase (EC 2.4.2.10). Genes: pyrE (EDM59_00050, A0A3M8DTL1)
  orotidine 5'-phosphate + diphosphate = orotate + 5-phospho-alpha-D-ribose 1-diphosphate [RHEA:10380]
Step 2 of 2: orotidine-5'-phosphate decarboxylase (EC 4.1.1.23). Genes: pyrF (EDM59_00055, A0A3M8DRN7)
  orotidine 5'-phosphate + H(+) = UMP + CO2 [RHEA:11596]

Pathway: UMP biosynthesis via de novo pathway (pyrimidine metabolism) in Brevibacillus nitrificans.
